L-leucine biosynthesis

Organism: Zea mays
Source: CornCyc table of 20230103 (computationally predicted pathway/genome database)

Steps:
1. acetyl-CoA + 3-methyl-2-oxobutanoate + H2O => (2S)-2-isopropylmalate + coenzyme A + H+ (EC 2.3.3.13; 2-ISOPROPYLMALATESYN-RXN)
   enzyme: 2-isopropylmalate synthase, encoded by Zm00001eb019200, Zm00001eb093160, Zm00001eb121260, Zm00001eb196510, Zm00001eb278820, Zm00001eb405040
2. (2S)-2-isopropylmalate <=> 2-isopropylmaleate + H2O (EC 4.2.1.33; 3-ISOPROPYLMALISOM-RXN)
   enzyme: 3-isopropylmalate dehydratase, encoded by Zm00001eb208610, Zm00001eb208760, Zm00001eb230780, Zm00001eb249330
3. 2-isopropylmaleate + H2O <=> (2R,3S)-3-isopropylmalate (EC 4.2.1.33; RXN-8991)
   enzyme: 3-isopropylmalate dehydratase, encoded by Zm00001eb208610, Zm00001eb208760, Zm00001eb230780, Zm00001eb249330
4. (2R,3S)-3-isopropylmalate + NAD+ => (2S)-2-isopropyl-3-oxosuccinate + NADH + H+ (EC 1.1.1.85; 3-ISOPROPYLMALDEHYDROG-RXN)
   enzyme: 3-isopropylmalate dehydrogenase, encoded by Zm00001eb013280, Zm00001eb076030, Zm00001eb084930, Zm00001eb434270
5. H+ + (2S)-2-isopropyl-3-oxosuccinate => 4-methyl-2-oxopentanoate + CO2 (RXN-7800; spontaneous)
6. L-glutamate + 4-methyl-2-oxopentanoate <=> L-leucine + 2-oxoglutarate (EC 2.6.1.6, 2.6.1.42; BRANCHED-CHAINAMINOTRANSFERLEU-RXN)
   enzyme: leucine transaminase, encoded by Zm00001eb009540, Zm00001eb017520, Zm00001eb022930, Zm00001eb074240, Zm00001eb404340

Genes (19): Zm00001eb019200, Zm00001eb093160, Zm00001eb121260, Zm00001eb196510, Zm00001eb278820, Zm00001eb405040, Zm00001eb208610, Zm00001eb208760, Zm00001eb230780, Zm00001eb249330, Zm00001eb013280, Zm00001eb076030, Zm00001eb084930, Zm00001eb434270, Zm00001eb009540, Zm00001eb017520, Zm00001eb022930, Zm00001eb074240, Zm00001eb404340

Identifier: LEUSYN-PWY
Pathway class: L-leucine Biosynthesis
Part of: superpathway of branched chain amino acid biosynthesis
Linked pathways: 3-methyl-2-oxobutanoate -> L-valine biosynthesis
Evidence in the reference record: experimental

Summary (from the reference record of this pathway):
All three branched-chain amino acids, leucine, isoleucine and valine, are essential amino acids, which human and animals must obtain from their diet. The biosynthesis pathways in plants are largely inferred from microbial pathways. Valine and leucine are both derived from pyruvate. Their biosynthesis shares the same initial steps. On the other hand, isoleucine is derived from threonine. However, the isoleucine biosynthesis pathway is almost parallel to valine biosynthesis, except for its first step which involves a threonine deaminase. These two pathways share four common enzymes, each enzyme has dual substrate specificity. Many steps in the branched-chain amino acid biosynthesis pathways are commercially significant targets for herbicides. They include threonine deaminase, acetolactate synthase, and ketol-acid reductoisomerase. This pathway occurs in plastids.
